Organism: Physcomitrium patens
Source: MapMan bin assignment (PLAZA 5.0)

Genes assigned to this bin (6):
LOC112294997 LOC112273621 LOC112295349 LOC112275152 LOC112285344 LOC112295743

MapMan bin: Protein modification > hydroxylation > prolyl hydroxylase
Identifier: 18.9.1
Parent bin: Protein modification > hydroxylation
